Pantothenate and CoA biosynthesis - Streptomyces cinnabarinus
KEGG pathway scir00770
Organism: Streptomyces cinnabarinus (Prokaryotes > Bacteria > Actinomycetota > Streptomyces)
Projected from a reference pathway through KEGG orthologs, so not all of it need apply to this organism.
Class: Metabolism > Metabolism of cofactors and vitamins

Pantothenate biosynthesis, valine/L-aspartate => pantothenate (module M00119, complete in this genome)
1) L-Valine <=> 3-Methyl-2-oxobutanoic acid. L-Valine + 2-Oxoglutarate <=> 3-Methyl-2-oxobutanoic acid + L-Glutamate (R01214, EC 2.6.1.42). Catalysed by branched-chain amino acid aminotransferase: STRCI_001602, STRCI_001886, STRCI_005702.
2) 3-Methyl-2-oxobutanoic acid => 2-Dehydropantoate. 5,10-Methylenetetrahydrofolate + 3-Methyl-2-oxobutanoic acid + H2O <=> Tetrahydrofolate + 2-Dehydropantoate (R01226, EC 2.1.2.11). Catalysed by 3-methyl-2-oxobutanoate hydroxymethyltransferase: panB (STRCI_002477).
3) 2-Dehydropantoate <=> (R)-Pantoate. (R)-Pantoate + NADP+ <=> 2-Dehydropantoate + NADPH + H+ (R02472, EC 1.1.1.169). Catalysed by 2-dehydropantoate 2-reductase: STRCI_002602, STRCI_006342, STRCI_006681.
4) New starting compound: L-Aspartate => beta-Alanine. L-Aspartate <=> beta-Alanine + CO2 (R00489, EC 4.1.1.11). Catalysed by aspartate 1-decarboxylase: STRCI_007044.
5) (R)-Pantoate + beta-Alanine => Pantothenate. ATP + (R)-Pantoate + beta-Alanine <=> AMP + Diphosphate + Pantothenate (R02473, EC 6.3.2.1). Catalysed by pantoate--beta-alanine ligase: panC (STRCI_004560).

Coenzyme A biosynthesis, pantothenate => CoA (module M00120, complete in this genome)
1) Pantothenate => D-4'-Phosphopantothenate. ATP + Pantothenate <=> ADP + D-4'-Phosphopantothenate (R03018, EC 2.7.1.33). Catalysed by type I pantothenate kinase: coaA (STRCI_004887); type III pantothenate kinase: STRCI_004563.
2) D-4'-Phosphopantothenate => (R)-4'-Phosphopantothenoyl-L-cysteine. CTP + D-4'-Phosphopantothenate + L-Cysteine <=> CMP + Diphosphate + (R)-4'-Phosphopantothenoyl-L-cysteine (R04231, EC 6.3.2.5). Catalysed by phosphopantothenoylcysteine decarboxylase / phosphopantothenate---cysteine ligase: coaBC (STRCI_001523).
3) (R)-4'-Phosphopantothenoyl-L-cysteine => Pantetheine 4'-phosphate. (R)-4'-Phosphopantothenoyl-L-cysteine <=> Pantetheine 4'-phosphate + CO2 (R03269, EC 4.1.1.36). Catalysed by phosphopantothenoylcysteine decarboxylase / phosphopantothenate---cysteine ligase: coaBC.
4) Pantetheine 4'-phosphate <=> Dephospho-CoA. ATP + Pantetheine 4'-phosphate <=> Diphosphate + Dephospho-CoA (R03035, EC 2.7.7.3). Catalysed by pantetheine-phosphate adenylyltransferase: coaD (STRCI_005758).
5) Dephospho-CoA => CoA. ATP + Dephospho-CoA <=> ADP + CoA (R00130, EC 2.7.1.24). Catalysed by dephospho-CoA kinase: coaE (STRCI_002175).

Further reactions
* 3-Aminopropanal => beta-Alanine. 3-Aminopropanal + NAD+ + H2O <=> beta-Alanine + NADH + H+ (R00904, EC 1.2.1.3). Catalysed by aldehyde dehydrogenase (NAD+): STRCI_000463, STRCI_001788, STRCI_002554, STRCI_004524, STRCI_005095, STRCI_008506.
* CoA + Apo-[acyl-carrier protein] => Acyl-carrier protein + Adenosine 3',5'-bisphosphate. CoA + Apo-[acyl-carrier protein] <=> Adenosine 3',5'-bisphosphate + Acyl-carrier protein (R01625, EC 2.7.8.7, 2.7.8.-). Catalysed by holo-[acyl-carrier protein] synthase: STRCI_004893; 4'-phosphopantetheinyl transferase: STRCI_000346, STRCI_001042, STRCI_006101, STRCI_007133.
* Pyruvate => (S)-2-Acetolactate. (S)-2-Acetolactate + CO2 <=> 2 Pyruvate (R00226, EC 2.2.1.6). Catalysed by acetolactate synthase I/II/III large subunit: STRCI_003132, STRCI_005683; acetolactate synthase I/III small subunit: ilvN (STRCI_005684).
* (S)-2-Acetolactate => (R)-2,3-Dihydroxy-3-methylbutanoate. (R)-2,3-Dihydroxy-3-methylbutanoate + NADP+ <=> (S)-2-Acetolactate + NADPH + H+ (R04439, EC 1.1.1.86). Catalysed by ketol-acid reductoisomerase: ilvC (STRCI_005685).
* (R)-2,3-Dihydroxy-3-methylbutanoate => 3-Methyl-2-oxobutanoic acid. (R)-2,3-Dihydroxy-3-methylbutanoate <=> 3-Methyl-2-oxobutanoic acid + H2O (R04441, EC 4.2.1.9). Catalysed by dihydroxy-acid dehydratase: ilvD (STRCI_004590).
* 5,6-Dihydrouracil => 3-Ureidopropionate. 5,6-Dihydrouracil + H2O <=> 3-Ureidopropionate (R02269, EC 3.5.2.2). Catalysed by dihydropyrimidinase: hydA (STRCI_006567).
* 3-Ureidopropionate => beta-Alanine. 3-Ureidopropionate + H2O <=> beta-Alanine + CO2 + Ammonia (R00905, EC 3.5.1.6). Catalysed by beta-ureidopropionase: STRCI_006563, STRCI_006566; beta-ureidopropionase / N-carbamoyl-L-amino-acid hydrolase: STRCI_003427.
* Pantetheine => Pantetheine 4'-phosphate. ATP + Pantetheine <=> ADP + Pantetheine 4'-phosphate (R02971, EC 2.7.1.33). Catalysed by type I pantothenate kinase: coaA; type III pantothenate kinase: STRCI_004563.
* N-((R)-Pantothenoyl)-L-cysteine => (R)-4'-Phosphopantothenoyl-L-cysteine. ATP + N-((R)-Pantothenoyl)-L-cysteine <=> ADP + (R)-4'-Phosphopantothenoyl-L-cysteine (R04391, EC 2.7.1.33). Catalysed by type I pantothenate kinase: coaA; type III pantothenate kinase: STRCI_004563.

Modules complete in this genome
* Valine/isoleucine biosynthesis, pyruvate => valine / 2-oxobutanoate => isoleucine (M00019)
* Pantothenate biosynthesis, valine/L-aspartate => pantothenate (M00119)
* Coenzyme A biosynthesis, pantothenate => CoA (M00120)
